Nitrogen metabolism in Salinibacter ruber DSM 13855 DSM 13855 M31
Subsystem of EMBL GEMs Salinibacter ruber DSM 13855 DSM 13855 M31, a genome-scale metabolic model of Salinibacter ruber DSM 13855 DSM 13855 M31. It holds 3 reactions and 1 gene.
The model file names no subsystems; reactions are grouped by the subsystem or pathway that their identifiers have in BiGG, VMH, KEGG or MetaCyc, so a group may be only a fragment of its pathway.

1. GLYCL 2, EC 2.1.2.10
   CO2 + 5,10-Methylenetetrahydrofolate + NADH + Ammonium -> Glycine + NAD+ + 5,6,7,8-Tetrahydrofolate  (cytosol)
   Genes: YP_445737.1

2. Nitrate reductase (Ubiquinol-8)
   Ubiquinol-8 [cytosol] + Nitrate [periplasm] -> Ubiquinone-8 [cytosol] + H2O [periplasm] + Nitrite [periplasm]

3. Nitrite Reductase (Ubiquinole-8, periplasm)
   3 Ubiquinol-8 [cytosol] + 2 H+ [periplasm] + Nitrite [periplasm] -> 3 Ubiquinone-8 [cytosol] + 2 H2O [periplasm] + Ammonium [periplasm]